Biosynthesis of unsaturated fatty acids - Flagellimonas maritima
KEGG pathway spon01040
Organism: Flagellimonas maritima (Prokaryotes > Bacteria > Bacteroidota > Flagellimonas)
Genes are placed on KEGG's reference pathway by orthology. The organism may not use every step.
Class: Metabolism > Lipid metabolism

Reactions
  (6Z,9Z,12Z,15Z,18Z,21Z)-Tetracosahexaenoyl-CoA => (2E,6Z,9Z,12Z,15Z,18Z,21Z)-Tetracosaheptaenoyl-CoA. (6Z,9Z,12Z,15Z,18Z,21Z)-Tetracosahexaenoyl-CoA + Oxygen <=> (2E,6Z,9Z,12Z,15Z,18Z,21Z)-Tetracosaheptaenoyl-CoA + Hydrogen peroxide (R07934, EC 1.3.3.6). Catalysed by acyl-CoA oxidase: HME9304_02116.
  (6Z,9Z,12Z,15Z,18Z)-Tetracosapentaenoyl-CoA => (2E,6Z,9Z,12Z,15Z,18Z)-Tetracosahexaenoyl-CoA. (6Z,9Z,12Z,15Z,18Z)-Tetracosapentaenoyl-CoA + Oxygen <=> (2E,6Z,9Z,12Z,15Z,18Z)-Tetracosahexaenoyl-CoA + Hydrogen peroxide (R07950, EC 1.3.3.6). Catalysed by acyl-CoA oxidase: HME9304_02116.
  Octadecanoyl-[acyl-carrier protein] => Oleoyl-[acyl-carrier protein]. Octadecanoyl-[acyl-carrier protein] + 2 Reduced ferredoxin + Oxygen + 2 H+ <=> Oleoyl-[acyl-carrier protein] + 2 Oxidized ferredoxin + 2 H2O (R03370, EC 1.14.19.2). Catalysed by acyl-[acyl-carrier protein] desaturase: HME9304_01314.
